DTTP biosynthesis in Qipengyuania nanhaisediminis

Class: Pyrimidine metabolism. Proteins placed by automatic annotation (unreviewed entries).

Member: thymidylate synthase (EC 2.1.1.45). Genes: thyA (SAMN04488060_1741, A0A1I5N2G3)
  dUMP + (6R)-5,10-methylene-5,6,7,8-tetrahydrofolate = 7,8-dihydrofolate + dTMP [RHEA:12104]
